Tetrahydrofolate interconversion in Chlamydia poikilotherma

Class: One-carbon metabolism. Proteins placed by automatic annotation (unreviewed entries).

Member: glycine hydroxymethyltransferase (EC 2.1.2.1). Genes: glyA (C834K_0243, A0A3B0PZ33)
  (6R)-5,10-methylene-5,6,7,8-tetrahydrofolate + glycine + H2O = (6S)-5,6,7,8-tetrahydrofolate + L-serine [RHEA:15481]
Member: methenyltetrahydrofolate cyclohydrolase (EC 3.5.4.9); methylenetetrahydrofolate dehydrogenase (NADP(+)) (EC 1.5.1.5). Genes: folD (C834K_0473, A0A3B0PSH2)
  (6R)-5,10-methenyltetrahydrofolate + H2O = (6R)-10-formyltetrahydrofolate + H(+) [RHEA:23700]
  (6R)-5,10-methylene-5,6,7,8-tetrahydrofolate + NADP(+) = (6R)-5,10-methenyltetrahydrofolate + NADPH [RHEA:22812]
